Chondroitin sulfate degradation in Bacteroides ovatus ERR1204053
Subsystem of AGORA2 Bacteroides ovatus ERR1204053, a genome-scale metabolic model of Bacteroides ovatus ERR1204053, version 2.01. It holds 7 reactions.

1. Chondroitin sulfate lyase ABC, CS_A, periplasmatic (CSABCASE_A_epp)
   chondroitin sulfate A (GalNAc4S-GlcA) proteoglycan + 2 H2O -> 2 Dimer GalNAc4S-GlcA + Not degradable product CSABCPASE_A/B, Gal4S-Gal-Xyl-L-Ser-protein  (periplasm)

2. chondro-4-sulfatase, periplasmatic (CS4TASEpp)
   Dimer GalNAc4S-GlcA + H2O -> Dimer GalNAc-GlcA + H+ + sulfate  (periplasm)

3. beta-glucuronidase/ chondroitinase, periplasmatic (GLCAASEepp)
   Dimer GalNAc-GlcA + H2O -> N-acetyl-D-galactosamine + D-glucuronate  (periplasm)

4. Chondroitin sulfate lyase ABC, CS_B, periplasmatic (CSABCASE_B_epp)
   chondroitin sulfate B / dermatan sulfate (IdoA2S-GalNAc4S) proteoglycan + 2 H2O -> Dimer GalNAc4S-GlcA + Not degradable product CSABCPASE_A/B, Gal4S-Gal-Xyl-L-Ser-protein + Dimer GalNAc4S-IdoA2S  (periplasm)

5. chondro-4-sulfatase, periplasmatic (CS4TASE2pp)
   Dimer GalNAc4S-IdoA2S + H2O -> Dimer GalNAc-IdoA2S + H+ + sulfate  (periplasm)

6. Chondroitin sulfate lyase ABC, CS_C, periplasmatic (CSABCASE_C_epp)
   chondroitin sulfate C (GalNAc6S-GlcA) proteoglycan + 2 H2O -> 2 Dimer GalNAc6S-GlcA + Not degradable product CSABCPASE_C, Gal6S-Gal-Xyl-L-Ser-protein  (periplasm)

7. chondro-6-sulfatase, periplasmatic (CS6TASEpp)
   Dimer GalNAc6S-GlcA + H2O -> Dimer GalNAc-GlcA + H+ + sulfate  (periplasm)